# Chromatin organisation > nucleosome remodeling > SWI/SNF chromatin remodeling complexes > shared BRM/SYD/MINU-associated module > SMARCD component *(SWP73)

Organism: Solanum tuberosum
Source: MapMan bin assignment (Mercator4 v7, UniTato)

Genes assigned to this bin (2):
- Soltu.DM.02G010820
- Soltu.DM.03G024630

Identifier: 11.4.1.1.1
Parent bin: Chromatin organisation > nucleosome remodeling > SWI/SNF chromatin remodeling complexes > shared BRM/SYD/MINU-associated module
